# Quorum sensing - Streptomyces anulatus
KEGG pathway sanl02024
Organism: Streptomyces anulatus (Prokaryotes > Bacteria > Actinomycetota > Streptomyces)
Derived from the reference map by orthology, which does not show that the pathway is active here.
Only part of this genome's gene assignments is listed here.
Class: Cellular Processes > Cellular community - prokaryotes

Genes:
  KZO11_26925: phospholipase C, phosphocholine-specific [K01114; EC 3.1.4.3]
  KZO11_33295: phospholipase C, phosphocholine-specific [K01114; EC 3.1.4.3]
  KZO11_15550: glutamate decarboxylase [K01580; EC 4.1.1.15]
  KZO11_08145: 3-deoxy-7-phosphoheptulonate synthase class II [K01626; EC 2.5.1.54]
  KZO11_07750: anthranilate synthase component I [K01657; EC 4.1.3.27]
  KZO11_37470: pectate lyase [K01728; EC 4.2.2.2]
  KZO11_37475: pectate lyase [K01728; EC 4.2.2.2]
  KZO11_00680: acyl-CoA synthetase [K01897; EC 6.2.1.3]
  KZO11_05935: AMP-binding protein [K01897; EC 6.2.1.3]
  KZO11_08220: AMP-dependent synthetase\/ligase [K01897; EC 6.2.1.3]
  KZO11_10635: long-chain fatty acid--CoA ligase [K01897; EC 6.2.1.3]
  KZO11_14850: AMP-dependent synthetase\/ligase [K01897; EC 6.2.1.3]
  KZO11_26985: long-chain fatty acid--CoA ligase [K01897; EC 6.2.1.3]
  KZO11_31880: long-chain fatty acid--CoA ligase [K01897; EC 6.2.1.3]
  KZO11_07445: branched-chain amino acid ABC transporter permease [K01998]
  KZO11_29390: ABC transporter substrate-binding protein [K01999]
  KZO11_04000: peptide-binding protein [K02035]
  KZO11_24795: ABC transporter family substrate-binding protein [K02035]
  KZO11_10290: ABC transporter permease subunit [K02053]
  KZO11_10300: extracellular solute-binding protein [K02055]
  secA (KZO11_13210): preprotein translocase subunit SecA [K03070; EC 7.4.2.8]
  secE (KZO11_22480): preprotein translocase subunit SecE [K03073]
  secG (KZO11_07175): preprotein translocase subunit SecG [K03075]
  secY (KZO11_22690): preprotein translocase subunit SecY [K03076]
  ffh (KZO11_27590): signal recognition particle protein [K03106; EC 3.6.5.4]
  ftsY (KZO11_27560): fused signal recognition particle receptor [K03110]
  yajC (KZO11_04925): preprotein translocase subunit YajC [K03210]
  KZO11_37215: M23 family metallopeptidase [K08642; EC 3.4.24.-]
  ribD (KZO11_04630): bifunctional diaminohydroxyphosphoribosylaminopyrimidine deaminase\/5-amino-6-(5-phosphoribosylamino)uracil reductase RibD [K11752; EC 3.5.4.26, 1.1.1.193]
  secD (KZO11_31815): SecD/SecF fusion protein [K12257]
  KZO11_08155: anthranilate synthase family protein [K13063; EC 2.6.1.86]
  KZO11_24820: ABC transporter ATP-binding protein [K15583]
  KZO11_24845: ABC transporter ATP-binding protein [K15583]
  KZO11_15700: M4 family metallopeptidase [K20273]
